MapMan bin: Lipid metabolism > fatty acid biosynthesis > plastidial fatty acid synthase (ptFAS) system > ketoacyl-ACP reductase (KAR)
Species: Lactuca sativa
Database: MapMan bin assignment (PLAZA 5.0)
Identifier: 5.1.4.4
Parent bin: Lipid metabolism > fatty acid biosynthesis > plastidial fatty acid synthase (ptFAS) system

Genes assigned to this bin (2):
- Lsat_1_v5_gn_3_35520
- Lsat_1_v5_gn_3_35500
